DNA damage response > nucleotide excision repair (NER) > global genome nucleotide excision repair (GG-NER) > multifunctional centrin (CEN1/2)
Chara braunii, MapMan bin assignment (PLAZA 5.0)

Identifier: 14.6.1.1
Parent bin: DNA damage response > nucleotide excision repair (NER) > global genome nucleotide excision repair (GG-NER)

Genes assigned to this bin (1):
- CBR_g38498
